D-alanine biosynthesis in Rickettsia asiatica

Class: Amino-acid biosynthesis. Proteins placed by automatic annotation (unreviewed entries).

Sub-pathway: D-alanine from L-alanine
Step 1 of 1: alanine racemase (EC 5.1.1.1). Genes: alr (RAS_01190, A0A510G678)
  L-alanine = D-alanine [RHEA:20249]
